Pathway: Purine metabolism - Streptomyces mirabilis
KEGG pathway smib00230
Organism: Streptomyces mirabilis (Prokaryotes > Bacteria > Actinomycetota > Streptomyces)
Derived from the reference map by orthology, which does not show that the pathway is active here.
Only part of this genome's gene assignments is listed here.
Class: Metabolism > Nucleotide metabolism

De novo purine biosynthesis, PRPP + glutamine => IMP (module M00048, complete in this genome):
1) 5-Phospho-alpha-D-ribose 1-diphosphate + L-Glutamine => 5-Phosphoribosylamine. 5-Phosphoribosylamine + Diphosphate + L-Glutamate <=> L-Glutamine + 5-Phospho-alpha-D-ribose 1-diphosphate + H2O (R01072, EC 2.4.2.14). Catalysed by amidophosphoribosyltransferase: SMIR_19565.
2) 5-Phosphoribosylamine => 5'-Phosphoribosylglycinamide. ATP + 5-Phosphoribosylamine + Glycine <=> ADP + Orthophosphate + 5'-Phosphoribosylglycinamide (R04144, EC 6.3.4.13). Catalysed by phosphoribosylamine---glycine ligase: purD (SMIR_19475).
3) 5'-Phosphoribosylglycinamide => 5'-Phosphoribosyl-N-formylglycinamide. 10-Formyltetrahydrofolate + 5'-Phosphoribosylglycinamide <=> Tetrahydrofolate + 5'-Phosphoribosyl-N-formylglycinamide (R04325, EC 2.1.2.2). Catalysed by phosphoribosylglycinamide formyltransferase 1: SMIR_13940.
4) 5'-Phosphoribosyl-N-formylglycinamide => 2-(Formamido)-N1-(5'-phosphoribosyl)acetamidine. ATP + 5'-Phosphoribosyl-N-formylglycinamide + L-Glutamine + H2O <=> ADP + Orthophosphate + 2-(Formamido)-N1-(5'-phosphoribosyl)acetamidine + L-Glutamate (R04463, EC 6.3.5.3). Catalysed by phosphoribosylformylglycinamidine synthase subunit PurS: purS (SMIR_19535); phosphoribosylformylglycinamidine synthase subunit PurQ / glutaminase: purQ (SMIR_19540); phosphoribosylformylglycinamidine synthase subunit PurL: purL (SMIR_19545).
5) 2-(Formamido)-N1-(5'-phosphoribosyl)acetamidine => Aminoimidazole ribotide. ATP + 2-(Formamido)-N1-(5'-phosphoribosyl)acetamidine <=> ADP + Orthophosphate + Aminoimidazole ribotide (R04208, EC 6.3.3.1). Catalysed by phosphoribosylformylglycinamidine cyclo-ligase: SMIR_19570.
6) Aminoimidazole ribotide => 5-Carboxyamino-1-(5-phospho-D-ribosyl)imidazole. ATP + Aminoimidazole ribotide + HCO3- <=> ADP + Orthophosphate + 5-Carboxyamino-1-(5-phospho-D-ribosyl)imidazole (R07404, EC 6.3.4.18). Catalysed by 5-(carboxyamino)imidazole ribonucleotide synthase: SMIR_22745.
7) 5-Carboxyamino-1-(5-phospho-D-ribosyl)imidazole <=> 1-(5-Phospho-D-ribosyl)-5-amino-4-imidazolecarboxylate (R07405, EC 5.4.99.18). Catalysed by 5-(carboxyamino)imidazole ribonucleotide mutase: purE (SMIR_22750).
8) 1-(5-Phospho-D-ribosyl)-5-amino-4-imidazolecarboxylate <=> 1-(5'-Phosphoribosyl)-5-amino-4-(N-succinocarboxamide)-imidazole. ATP + 1-(5-Phospho-D-ribosyl)-5-amino-4-imidazolecarboxylate + L-Aspartate <=> ADP + Orthophosphate + 1-(5'-Phosphoribosyl)-5-amino-4-(N-succinocarboxamide)-imidazole (R04591, EC 6.3.2.6). Catalysed by phosphoribosylaminoimidazole-succinocarboxamide synthase: SMIR_19490.
9) 1-(5'-Phosphoribosyl)-5-amino-4-(N-succinocarboxamide)-imidazole <=> 1-(5'-Phosphoribosyl)-5-amino-4-imidazolecarboxamide. 1-(5'-Phosphoribosyl)-5-amino-4-(N-succinocarboxamide)-imidazole <=> Fumarate + 1-(5'-Phosphoribosyl)-5-amino-4-imidazolecarboxamide (R04559, EC 4.3.2.2). Catalysed by adenylosuccinate lyase: SMIR_33870.
10) 1-(5'-Phosphoribosyl)-5-amino-4-imidazolecarboxamide => 1-(5'-Phosphoribosyl)-5-formamido-4-imidazolecarboxamide. 10-Formyltetrahydrofolate + 1-(5'-Phosphoribosyl)-5-amino-4-imidazolecarboxamide <=> Tetrahydrofolate + 1-(5'-Phosphoribosyl)-5-formamido-4-imidazolecarboxamide (R04560, EC 2.1.2.3). Catalysed by phosphoribosylaminoimidazolecarboxamide formyltransferase / IMP cyclohydrolase: purH (SMIR_13935).
11) 1-(5'-Phosphoribosyl)-5-formamido-4-imidazolecarboxamide <=> IMP. IMP + H2O <=> 1-(5'-Phosphoribosyl)-5-formamido-4-imidazolecarboxamide (R01127, EC 3.5.4.10). Catalysed by phosphoribosylaminoimidazolecarboxamide formyltransferase / IMP cyclohydrolase: purH.

Adenine ribonucleotide degradation, AMP => Urate (module M00958, complete in this genome):
1) AMP => IMP. Reaction R00181.
2) IMP => Inosine. IMP + H2O <=> Inosine + Orthophosphate (R01126, EC 3.1.3.5). Catalysed by 5'-nucleotidase: SMIR_19985; 5'-nucleotidase: SMIR_23930.
3) From the substrate of step 1: AMP => Adenosine. AMP + H2O <=> Adenosine + Orthophosphate (R00183, EC 3.1.3.5). Catalysed by 5'-nucleotidase: SMIR_19985; 5'-nucleotidase: SMIR_23930.
4) Adenosine => Inosine. Adenosine + H2O <=> Inosine + Ammonia (R01560, EC 3.5.4.4). Catalysed by adenosine deaminase: SMIR_38160; purine-nucleoside/S-methyl-5'-thioadenosine phosphorylase / adenosine deaminase: pgeF (SMIR_28555).
5) Inosine <=> Hypoxanthine. Inosine + Orthophosphate <=> Hypoxanthine + alpha-D-Ribose 1-phosphate (R01863, EC 2.4.2.1). Catalysed by purine-nucleoside phosphorylase: SMIR_13255; purine-nucleoside/S-methyl-5'-thioadenosine phosphorylase / adenosine deaminase: pgeF.
6) Hypoxanthine => Xanthine. Hypoxanthine + NAD+ + H2O <=> Xanthine + NADH + H+ (R01768, EC 1.17.1.4). Catalysed by xanthine dehydrogenase YagR molybdenum-binding subunit: SMIR_34950; xanthine dehydrogenase YagS FAD-binding subunit: SMIR_34945; xanthine dehydrogenase YagT iron-sulfur-binding subunit: SMIR_34940.
7) Xanthine => Urate. Xanthine + NAD+ + H2O <=> Urate + NADH + H+ (R02103, EC 1.17.1.4). Catalysed by xanthine dehydrogenase YagR molybdenum-binding subunit: SMIR_34950; xanthine dehydrogenase YagS FAD-binding subunit: SMIR_34945; xanthine dehydrogenase YagT iron-sulfur-binding subunit: SMIR_34940.

Guanine ribonucleotide biosynthesis, IMP => GDP,GTP (module M00050, complete in this genome):
1) IMP => Xanthosine 5'-phosphate. IMP + NAD+ + H2O <=> Xanthosine 5'-phosphate + NADH + H+ (R01130, EC 1.1.1.205). Catalysed by IMP dehydrogenase: SMIR_14185, guaB (SMIR_14190).
2) Xanthosine 5'-phosphate => GMP. ATP + Xanthosine 5'-phosphate + Ammonia <=> AMP + Diphosphate + GMP (R01230, EC 6.3.5.2). Catalysed by GMP synthase (glutamine-hydrolysing): guaA (SMIR_14100). Alternatively: ATP + Xanthosine 5'-phosphate + L-Glutamine + H2O <=> AMP + Diphosphate + GMP + L-Glutamate (R01231, EC 6.3.5.2). Catalysed by GMP synthase (glutamine-hydrolysing): guaA.
3) GMP <=> GDP. ATP + GMP <=> ADP + GDP (R00332, EC 2.7.4.8). Catalysed by guanylate kinase: gmk (SMIR_32565).
4) GDP <=> GTP. ATP + GDP <=> ADP + GTP (R00330, EC 2.7.4.6). Catalysed by nucleoside-diphosphate kinase: ndk (SMIR_25325).

Purine degradation, xanthine => urea (module M00546, complete in this genome):
1) Xanthine => Urate. Reaction R02103 (SMIR_34950, SMIR_34945, SMIR_34940), as in step 7 of module M00958.
2) Urate => 5-Hydroxyisourate. Urate + Oxygen + H2O <=> 5-Hydroxyisourate + Hydrogen peroxide (R02106, EC 1.7.3.3). Catalysed by urate oxidase: pucL (SMIR_05830).
3) 5-Hydroxyisourate => 5-Hydroxy-2-oxo-4-ureido-2,5-dihydro-1H-imidazole-5-carboxylate. 5-Hydroxyisourate + H2O <=> 5-Hydroxy-2-oxo-4-ureido-2,5-dihydro-1H-imidazole-5-carboxylate (R06601, EC 3.5.2.17). Catalysed by 5-hydroxyisourate hydrolase: uraH (SMIR_05835).
4) 5-Hydroxy-2-oxo-4-ureido-2,5-dihydro-1H-imidazole-5-carboxylate => (S)-Allantoin. Reaction R06604.
5) (S)-Allantoin <=> Allantoate. (S)-Allantoin + H2O <=> Allantoate (R02425, EC 3.5.2.5). Catalysed by allantoinase: allB (SMIR_05420).
6) Allantoate <=> Urea. Allantoate + H2O <=> (S)-Ureidoglycolate + Urea (R02422, EC 3.5.3.4). Catalysed by allantoicase: alc (SMIR_05415).

Adenine ribonucleotide biosynthesis, IMP => ADP,ATP (module M00049, complete in this genome):
1) IMP => N6-(1,2-Dicarboxyethyl)-AMP. GTP + IMP + L-Aspartate <=> GDP + Orthophosphate + N6-(1,2-Dicarboxyethyl)-AMP (R01135, EC 6.3.4.4). Catalysed by adenylosuccinate synthase: SMIR_16910.
2) N6-(1,2-Dicarboxyethyl)-AMP => AMP. N6-(1,2-Dicarboxyethyl)-AMP <=> Fumarate + AMP (R01083, EC 4.3.2.2). Catalysed by adenylosuccinate lyase: SMIR_33870.
3) AMP <=> ADP. ATP + AMP <=> 2 ADP (R00127, EC 2.7.4.3). Catalysed by adenylate kinase: SMIR_14515.
4) ADP <=> ATP. ATP + NDP <=> ADP + Nucleoside triphosphate (R00331, EC 2.7.4.6). Catalysed by nucleoside-diphosphate kinase: ndk.

Deoxyribonucleotide biosynthesis, ADP/GDP/CDP/UDP => dATP/dGTP/dCTP/dUTP (module M00053, complete in this genome):
1) ADP => dADP. dADP + Thioredoxin disulfide + H2O <=> Thioredoxin + ADP (R02017, EC 1.17.4.1). Catalysed by ribonucleoside-diphosphate reductase alpha chain: SMIR_08290, SMIR_11600; ribonucleoside-diphosphate reductase beta chain: SMIR_11605.
2) dADP <=> dATP. ATP + dADP <=> ADP + dATP (R01137, EC 2.7.4.6). Catalysed by nucleoside-diphosphate kinase: ndk.
3) New starting compound: GDP => dGDP. dGDP + Thioredoxin disulfide + H2O <=> GDP + Thioredoxin (R02019, EC 1.17.4.1). Catalysed by ribonucleoside-diphosphate reductase alpha chain: SMIR_08290, SMIR_11600; ribonucleoside-diphosphate reductase beta chain: SMIR_11605.
4) dGDP <=> dGTP. ATP + dGDP <=> ADP + dGTP (R01857, EC 2.7.4.6). Catalysed by nucleoside-diphosphate kinase: ndk.
5) New starting compound: CDP => dCDP. dCDP + Thioredoxin disulfide + H2O <=> Thioredoxin + CDP (R02024, EC 1.17.4.1). Catalysed by ribonucleoside-diphosphate reductase alpha chain: SMIR_08290, SMIR_11600; ribonucleoside-diphosphate reductase beta chain: SMIR_11605.
6) dCDP => dCTP. ATP + dCDP <=> ADP + dCTP (R02326, EC 2.7.4.6). Catalysed by nucleoside-diphosphate kinase: ndk.
7) New starting compound: UDP => dUDP. dUDP + Thioredoxin disulfide + H2O <=> Thioredoxin + UDP (R02018, EC 1.17.4.1). Catalysed by ribonucleoside-diphosphate reductase alpha chain: SMIR_08290, SMIR_11600; ribonucleoside-diphosphate reductase beta chain: SMIR_11605.
8) dUDP => dUTP. ATP + dUDP <=> ADP + dUTP (R02331, EC 2.7.4.6). Catalysed by nucleoside-diphosphate kinase: ndk.

Guanine ribonucleotide degradation, GMP => Urate (module M00959, complete in this genome):
1) GMP => Guanosine. GMP + H2O <=> Guanosine + Orthophosphate (R01227, EC 3.1.3.5). Catalysed by 5'-nucleotidase: SMIR_19985; 5'-nucleotidase: SMIR_23930.
2) Guanosine <=> Guanine. Guanosine + Orthophosphate <=> Guanine + alpha-D-Ribose 1-phosphate (R02147, EC 2.4.2.1). Catalysed by purine-nucleoside phosphorylase: SMIR_13255; purine-nucleoside/S-methyl-5'-thioadenosine phosphorylase / adenosine deaminase: pgeF.
3) Guanine => Xanthine. Guanine + H2O <=> Xanthine + Ammonia (R01676, EC 3.5.4.3). Catalysed by guanine deaminase: SMIR_23735.
4) Xanthine => Urate. Reaction R02103 (SMIR_34950, SMIR_34945, SMIR_34940), as in step 7 of module M00958.

Further reactions:
* D-Ribose 5-phosphate => 5-Phospho-alpha-D-ribose 1-diphosphate. ATP + D-Ribose 5-phosphate <=> AMP + 5-Phospho-alpha-D-ribose 1-diphosphate (R01049, EC 2.7.6.1). Catalysed by ribose-phosphate pyrophosphokinase: SMIR_22280.
* 1-(5'-Phosphoribosyl)-5-amino-4-imidazolecarboxamide <=> 5-Amino-4-imidazolecarboxyamide. 1-(5'-Phosphoribosyl)-5-amino-4-imidazolecarboxamide + Diphosphate <=> 5-Amino-4-imidazolecarboxyamide + 5-Phospho-alpha-D-ribose 1-diphosphate (R04378, EC 2.4.2.7). Catalysed by adenine phosphoribosyltransferase: SMIR_32380.
* Adenine => Hypoxanthine. Adenine + H2O <=> Hypoxanthine + Ammonia (R01244, EC 3.5.4.2). Catalysed by adenine deaminase: SMIR_25740.
* Hypoxanthine => IMP. IMP + Diphosphate <=> Hypoxanthine + 5-Phospho-alpha-D-ribose 1-diphosphate (R01132, EC 2.4.2.8). Catalysed by hypoxanthine phosphoribosyltransferase: hpt (SMIR_16175).
* Adenine <=> Deoxyadenosine. Deoxyadenosine + Orthophosphate <=> Adenine + 2-Deoxy-D-ribose 1-phosphate (R02557, EC 2.4.2.1). Catalysed by purine-nucleoside phosphorylase: SMIR_13255.
* dAMP <=> dADP. ATP + dAMP <=> ADP + dADP (R01547, EC 2.7.4.3). Catalysed by adenylate kinase: SMIR_14515.
* dAMP <=> Deoxyadenosine. dAMP + H2O <=> Deoxyadenosine + Orthophosphate (R02088, EC 3.1.3.5). Catalysed by 5'-nucleotidase: SMIR_19985; 5'-nucleotidase: SMIR_23930.
* Deoxyadenosine => Deoxyinosine. Deoxyadenosine + H2O <=> Deoxyinosine + Ammonia (R02556, EC 3.5.4.4). Catalysed by adenosine deaminase: SMIR_38160.
* Deoxyinosine <=> Hypoxanthine. Deoxyinosine + Orthophosphate <=> Hypoxanthine + 2-Deoxy-D-ribose 1-phosphate (R02748, EC 2.4.2.1). Catalysed by purine-nucleoside phosphorylase: SMIR_13255.
* AMP <=> Adenine. AMP + Diphosphate <=> Adenine + 5-Phospho-alpha-D-ribose 1-diphosphate (R00190, EC 2.4.2.7). Catalysed by adenine phosphoribosyltransferase: SMIR_32380.
* Inosine => Hypoxanthine. Inosine + H2O <=> Hypoxanthine + D-Ribose (R01770, EC 3.2.2.2). Catalysed by inosine/uridine nucleosidase: SMIR_24810.
* Adenosine <=> AMP. ATP + Adenosine <=> ADP + AMP (R00185, EC 2.7.1.20). Catalysed by adenosine kinase: SMIR_28165.
* Adenosine <=> Adenine. Adenosine + Orthophosphate <=> Adenine + alpha-D-Ribose 1-phosphate (R01561, EC 2.4.2.1). Catalysed by purine-nucleoside phosphorylase: SMIR_13255; purine-nucleoside/S-methyl-5'-thioadenosine phosphorylase / adenosine deaminase: pgeF.
* Xanthine => Xanthosine 5'-phosphate. Xanthosine 5'-phosphate + Diphosphate <=> Xanthine + 5-Phospho-alpha-D-ribose 1-diphosphate (R02142, EC 2.4.2.8). Catalysed by hypoxanthine phosphoribosyltransferase: hpt.
* Xanthosine 5'-phosphate => Xanthosine. Xanthosine 5'-phosphate + H2O <=> Xanthosine + Orthophosphate (R02719, EC 3.1.3.5). Catalysed by 5'-nucleotidase: SMIR_19985; 5'-nucleotidase: SMIR_23930.
* Xanthosine <=> Xanthine. Xanthosine + Orthophosphate <=> Xanthine + alpha-D-Ribose 1-phosphate (R02297, EC 2.4.2.1). Catalysed by purine-nucleoside phosphorylase: SMIR_13255.
* (S)-Allantoin <=> (R)(-)-Allantoin (R03925, EC 5.1.99.3). Catalysed by allantoin racemase: SMIR_29185.
* Urea => HCO3- + Ammonia. Urea + 2 H2O <=> HCO3- + 2 Ammonia (R13420, EC 3.5.1.5). Catalysed by urease subunit beta: SMIR_34045; urease subunit gamma: SMIR_34040; urease subunit gamma/beta: ureA (SMIR_09935).
* ADP => P1,P4-Bis(5'-adenosyl)tetraphosphate. ADP + ATP <=> Orthophosphate + P1,P4-Bis(5'-adenosyl)tetraphosphate (R00126, EC 2.7.7.53). Catalysed by ATP adenylyltransferase: SMIR_32295.
* ATP => 3',5'-Cyclic AMP. ATP <=> 3',5'-Cyclic AMP + Diphosphate (R00089, EC 4.6.1.1). Catalysed by adenylate cyclase: SMIR_13195.
* GMP => IMP. IMP + Ammonia + NADP+ <=> GMP + NADPH + H+ (R01134, EC 1.7.1.7). Catalysed by GMP reductase: SMIR_32640.
* Guanine => GMP. GMP + Diphosphate <=> Guanine + 5-Phospho-alpha-D-ribose 1-diphosphate (R01229, EC 2.4.2.8). Catalysed by hypoxanthine phosphoribosyltransferase: hpt.
* dGTP => dGMP. dGTP + H2O <=> dGMP + Diphosphate (R01855, EC 3.6.1.-). Catalysed by XTP/dITP diphosphohydrolase: rdgB (SMIR_23605).
* dGMP <=> Deoxyguanosine. dGMP + H2O <=> Deoxyguanosine + Orthophosphate (R01968, EC 3.1.3.5). Catalysed by 5'-nucleotidase: SMIR_19985; 5'-nucleotidase: SMIR_23930.
* dGMP <=> dGDP. ATP + dGMP <=> ADP + dGDP (R02090, EC 2.7.4.8). Catalysed by guanylate kinase: gmk.
* N6-Succino-2-amino-2'-deoxyadenylate => dZMP. N6-Succino-2-amino-2'-deoxyadenylate <=> dZMP + Fumarate (R12851, EC 4.3.2.2). Catalysed by adenylosuccinate lyase: SMIR_33870.
* dZMP => dZDP. dZMP + ATP <=> dZDP + ADP (R12852, EC 2.7.4.8). Catalysed by guanylate kinase: gmk.
* dZDP => dZTP. dZDP + ATP <=> dZTP + ADP (R12853, EC 2.7.4.6). Catalysed by nucleoside-diphosphate kinase: ndk.
* Deoxyguanosine <=> Guanine. Deoxyguanosine + Orthophosphate <=> Guanine + 2-Deoxy-D-ribose 1-phosphate (R01969, EC 2.4.2.1). Catalysed by purine-nucleoside phosphorylase: SMIR_13255.
* dGTP => Deoxyguanosine. dGTP + H2O <=> Deoxyguanosine + Triphosphate (R01856, EC 3.1.5.1). Catalysed by dGTPase: SMIR_26250.
* GTP => Guanosine 3'-diphosphate 5'-triphosphate. ATP + GTP <=> AMP + Guanosine 3'-diphosphate 5'-triphosphate (R00429, EC 2.7.6.5). Catalysed by GTP diphosphokinase / guanosine-3',5'-bis(diphosphate) 3'-diphosphatase: SMIR_08430.
* Guanosine 3',5'-bis(diphosphate) <=> GDP. Guanosine 3',5'-bis(diphosphate) + H2O <=> GDP + Diphosphate (R00336, EC 3.1.7.2). Catalysed by GTP diphosphokinase / guanosine-3',5'-bis(diphosphate) 3'-diphosphatase: SMIR_08430.
* GTP => 3',5'-Cyclic GMP. GTP <=> 3',5'-Cyclic GMP + Diphosphate (R00434, EC 4.6.1.1). Catalysed by adenylate cyclase: SMIR_13195.
* IDP <=> ITP. ATP + IDP <=> ADP + ITP (R00722, EC 2.7.4.6). Catalysed by nucleoside-diphosphate kinase: ndk.
* ITP => IMP. ITP + H2O <=> IMP + Diphosphate (R00720, EC 3.6.1.66). Catalysed by XTP/dITP diphosphohydrolase: rdgB.
* XTP => Xanthosine 5'-phosphate. XTP + H2O <=> Xanthosine 5'-phosphate + Diphosphate (R02720, EC 3.6.1.66). Catalysed by XTP/dITP diphosphohydrolase: rdgB.
* dIDP <=> dITP. ATP + dIDP <=> ADP + dITP (R03530, EC 2.7.4.6). Catalysed by nucleoside-diphosphate kinase: ndk.
* dITP => 2'-Deoxyinosine 5'-phosphate. dITP + H2O <=> 2'-Deoxyinosine 5'-phosphate + Diphosphate (R03531, EC 3.6.1.66). Catalysed by XTP/dITP diphosphohydrolase: rdgB.
* Sulfate => Adenylyl sulfate. ATP + Sulfate <=> Diphosphate + Adenylyl sulfate (R00529, EC 2.7.7.4). Catalysed by sulfate adenylyltransferase subunit 1: SMIR_06910; sulfate adenylyltransferase subunit 2: cysD (SMIR_06905).
* Adenylyl sulfate => 3'-Phosphoadenylyl sulfate. ATP + Adenylyl sulfate <=> ADP + 3'-Phosphoadenylyl sulfate (R00509, EC 2.7.1.25). Catalysed by adenylylsulfate kinase: cysC (SMIR_06900).
* Adenylyl sulfate => P1,P4-Bis(5'-adenosyl)tetraphosphate. Adenylyl sulfate + ATP <=> Sulfate + P1,P4-Bis(5'-adenosyl)tetraphosphate (R01618, EC 2.7.7.53). Catalysed by ATP adenylyltransferase: SMIR_32295.

Modules complete in this genome:
* De novo purine biosynthesis, PRPP + glutamine => IMP (M00048)
* Adenine ribonucleotide biosynthesis, IMP => ADP,ATP (M00049)
* Guanine ribonucleotide biosynthesis, IMP => GDP,GTP (M00050)
* Deoxyribonucleotide biosynthesis, ADP/GDP/CDP/UDP => dATP/dGTP/dCTP/dUTP (M00053)
* PRPP biosynthesis, ribose-5P => PRPP (M00005)
* Purine degradation, xanthine => urea (M00546)
* Guanine ribonucleotide degradation, GMP => Urate (M00959)
* Adenine ribonucleotide degradation, AMP => Urate (M00958)
